Various types of N-glycan biosynthesis - Schizosaccharomyces osmophilus (fission yeast)
KEGG pathway som00513
Organism: Schizosaccharomyces osmophilus (fission yeast) (Eukaryotes > Fungi > Ascomycetes > Schizosaccharomycetes)
Genes are placed on KEGG's reference pathway by orthology. The organism may not use every step.
Only part of this genome's gene assignments is listed here.
Class: Metabolism > Glycan biosynthesis and metabolism

Reactions:
- (Glc)3 (GlcNAc)2 (Man)9 (PP-Dol)1 + Protein asparagine => Dolichyl diphosphate + (Glc)3 (GlcNAc)2 (Man)9 (Asn)1. Protein asparagine + G00008 <=> Dolichyl diphosphate + G00009 (R05976, EC 2.4.99.18). Catalysed by dolichyl-diphosphooligosaccharide---protein glycosyltransferase subunit 4: ost4 (SOMG_05121); dolichyl-diphosphooligosaccharide---protein glycosyltransferase: stt3 (SOMG_02435); dolichyl-diphosphooligosaccharide---protein glycosyltransferase subunit 1 (ribophorin I): ost1 (SOMG_02917); dolichyl-diphosphooligosaccharide---protein glycosyltransferase subunit DAD1/OST2: ost2 (SOMG_02377); dolichyl-diphosphooligosaccharide---protein glycosyltransferase subunit 3/6: ost3 (SOMG_01881); dolichyl-diphosphooligosaccharide---protein glycosyltransferase subunit DDOST/WBP1: wbp1 (SOMG_04490).
- (GlcNAc)2 (Man)9 (Asn)1 => (GlcNAc)2 (Man)8 (Asn)1. H2O + G00011 <=> D-Mannose + G10694 (R06722, EC 3.2.1.209). Catalysed by endoplasmic reticulum Man9GlcNAc2 1,2-alpha-mannosidase: mns1 (SOMG_00776).
- (GlcNAc)2 (Man)5 (Asn)1 => (GlcNAc)2 (Man)9 (Asn)1. GDP-D-mannose + G10694 <=> GDP + G01813 (R08599, EC 2.4.1.232). Catalysed by alpha 1,6-mannosyltransferase: och1 (SOMG_03933).
- UDP-N-acetyl-D-glucosamine + N-Acetyl-D-glucosaminyldiphosphodolichol <=> UDP + N,N'-Chitobiosyldiphosphodolichol (R05970, EC 2.4.1.141). Catalysed by beta-1,4-N-acetylglucosaminyltransferase: alg13 (SOMG_01862); beta-1,4-N-acetylglucosaminyltransferase: alg14 (SOMG_01970).
- GDP-D-mannose + N,N'-Chitobiosyldiphosphodolichol <=> GDP + G00003 (R05972, EC 2.4.1.142). Catalysed by beta-1,4-mannosyltransferase: alg1 (SOMG_01785).
- GDP-D-mannose + G00003 <=> GDP + G00004 (R05973, EC 2.4.1.132). Catalysed by alpha-1,3/alpha-1,6-mannosyltransferase: alg2 (SOMG_00908).
- G00005 + GDP-D-mannose <=> G10526 + GDP (R06127, EC 2.4.1.131). Catalysed by alpha-1,2-mannosyltransferase: alg11 (SOMG_02540).
- G10526 + GDP-D-mannose <=> G00006 + GDP (R06128, EC 2.4.1.131). Catalysed by alpha-1,2-mannosyltransferase: alg11.
- GDP-D-mannose + G00004 <=> GDP + G00005 (R06238, EC 2.4.1.257). Catalysed by alpha-1,3/alpha-1,6-mannosyltransferase: alg2.
- Dolichyl phosphate D-mannose + G00006 <=> Dolichyl phosphate + G10595 (R06258, EC 2.4.1.258). Catalysed by alpha-1,3-mannosyltransferase: alg3 (SOMG_03645).
- Dolichyl phosphate D-mannose + G10596 <=> Dolichyl phosphate + G10597 (R06260, EC 2.4.1.260). Catalysed by alpha-1,6-mannosyltransferase: alg12 (SOMG_01385).
- Dolichyl phosphate D-mannose + G10597 <=> Dolichyl phosphate + G00007 (R06261, EC 2.4.1.261). Catalysed by alpha-1,2-mannosyltransferase: alg9 (SOMG_03887).

Other genes on the map:
- mnn9 (SOMG_03600): mannan polymerase complexes MNN9 subunit [K05529; EC 2.4.1.232]
- gmh5 (SOMG_03745): mannan polymerase II complex MNN10 subunit [K05531; EC 2.4.1.-]
- gmh4 (SOMG_01249): mannan polymerase II complex MNN11 subunit [K05532; EC 2.4.1.-]
- anp1 (SOMG_01393): mannan polymerase II complex ANP1 subunit [K05533; EC 2.4.1.-]
